A KEGG organism pathway
Organism: Vibrio splendidus (Prokaryotes > Bacteria > other Gammaproteobacteria > Vibrio)
Projected from a reference pathway through KEGG orthologs, so not all of it need apply to this organism.

## Reactions
- L-Methionine => S-Adenosyl-L-methionine. Orthophosphate + Diphosphate + S-Adenosyl-L-methionine <=> ATP + L-Methionine + H2O (R00177, EC 2.5.1.6). Catalysed by S-adenosylmethionine synthetase: metK (LTQ54_11030).
- cis-beta-D-Glucosyl-2-hydroxycinnamate => cis-2-Hydroxycinnamate. cis-beta-D-Glucosyl-2-hydroxycinnamate + H2O <=> cis-2-Hydroxycinnamate + D-Glucose (R04998, EC 3.2.1.21). Catalysed by beta-glucosidase: LTQ54_17530.
- 3-Dehydroshikimate => 3,5-Dehydroshikimate. 3-Dehydroshikimate + NADP+ <=> 3,5-Dehydroshikimate + NADPH + H+ (R12885, EC 1.1.1.25). Catalysed by shikimate dehydrogenase: aroE (LTQ54_08555).

This pathway is Biosynthesis of various plant secondary metabolites - Vibrio splendidus.
KEGG pathway vsl00999
Class: Metabolism > Biosynthesis of other secondary metabolites
